MapMan bin: Cellular respiration > tricarboxylic acid cycle > 2-oxoglutarate dehydrogenase complex > component E1
Species: Utricularia gibba
Database: MapMan bin assignment (PLAZA 5.0)
Identifier: 2.3.4.1
Parent bin: Cellular respiration > tricarboxylic acid cycle > 2-oxoglutarate dehydrogenase complex

Genes assigned to this bin (1):
- unitig_0.g421
